Organism: Ananas comosus
Source: MapMan bin assignment (PLAZA 5.0)

Genes assigned to this bin (6):
- Aco002575
- Aco004498
- Aco006766
- Aco013685
- Aco013689
- LOC109724441 (protein REDUCED WALL ACETYLATION 1-like)

MapMan bin: Cell wall organisation > hemicellulose > xylan > modification and degradation > O-acetyltransferase (RWA)
Identifier: 21.2.2.2.1
Parent bin: Cell wall organisation > hemicellulose > xylan > modification and degradation
